Tetrahydrofolate interconversion in Candidatus Desulfovibrio trichonymphae

Class: One-carbon metabolism. Proteins placed by automatic annotation (unreviewed entries).

Member: glycine hydroxymethyltransferase (EC 2.1.2.1). Genes: glyA (RSDT_0841, A0A1J1DR66)
  (6R)-5,10-methylene-5,6,7,8-tetrahydrofolate + glycine + H2O = (6S)-5,6,7,8-tetrahydrofolate + L-serine [RHEA:15481]
Member: methylenetetrahydrofolate reductase (NADH) (EC 1.5.1.54); methylenetetrahydrofolate reductase [NAD(P)H] (EC 1.5.1.20). Genes: metF (RSDT_0064, A0A1J1E2B7)
  (6S)-5-methyl-5,6,7,8-tetrahydrofolate + NAD(+) = (6R)-5,10-methylene-5,6,7,8-tetrahydrofolate + NADH + H(+) [RHEA:19821]
Member: methylenetetrahydrofolate dehydrogenase (NADP(+)) (EC 1.5.1.5); methenyltetrahydrofolate cyclohydrolase (EC 3.5.4.9). Genes: folD (RSDT_0948, A0A1J1DX63)
  (6R)-5,10-methylene-5,6,7,8-tetrahydrofolate + NADP(+) = (6R)-5,10-methenyltetrahydrofolate + NADPH [RHEA:22812]
  (6R)-5,10-methenyltetrahydrofolate + H2O = (6R)-10-formyltetrahydrofolate + H(+) [RHEA:23700]
